Pathway: Glycosaminoglycan biosynthesis - heparan sulfate / heparin - Actinia tenebrosa (Australian red waratah sea anemone)
KEGG pathway aten00534
Organism: Actinia tenebrosa (Australian red waratah sea anemone) (Eukaryotes > Animals > other Eumetazoa > Cnidarians)
Derived from the reference map by orthology, which does not show that the pathway is active here.
Class: Metabolism > Glycan biosynthesis and metabolism

Heparan sulfate (HS) and heparin (Hep) are glycosaminoglycans with repeating disaccharide units that consist of alternating residues of alpha-D-glucosamine (GlcN) and uronic acid, the latter being either beta-D-glucuronic acid (GlcA) or alpha-L-iduronic acid (IdoA). In these sugar residues, sulfation modification may be performed at various positions. Structural studies show that Hep possesses a higher degree of sulfation than HS. The biosynthesis of HS/Hep occurs with the addition of the first GlcNAc residue by EXTL3 glycosyltransferase after completion of tetrasaccharide linkage region attached to serine residue of a core protein. The chain polymeraization is then catalyzed by EXT1 and EXT2 transferases. As the chain polymerizes, HS/Hep undergoes a series of modification reactions including N-deacetylation, N-sulfation, epimerization, and subsequently O-sulfation. As final products of biosynthesis, HS is present in the form of hepran sulfate proteoglycan (HSPG) whereas Hep exists as a sugar chain without a core protein. The proteoglycan families with HS, as well as CS (chondroitin sulfate), DS (dermatan sulfate), and KS (keratan sulfate), are composed of two main types depending on the subcellular locations: cell membrane and extracellular matrix. HS/Hep has been shown to bind to a variety of molecules, such as growth factors, chemokines, morphogens, and extracellular matrix components.

Glycosaminoglycan biosynthesis, linkage tetrasaccharide (module M00057, complete in this genome):
Step 1: [Protein]-L-serine => (Xyl)1 (Ser)1. UDP-D-xylose + [Protein]-L-serine <=> UDP + G00154 (R05925, EC 2.4.2.26). Catalysed by protein xylosyltransferase: 116307449.
Step 2: (Xyl)1 (Ser)1 => (Gal)1 (Xyl)1 (Ser)1. UDP-D-galactose + G00154 <=> UDP + G00155 (R05926, EC 2.4.1.133). Catalysed by xylosylprotein 4-beta-galactosyltransferase: 116292869.
Step 3: (Gal)1 (Xyl)1 (Ser)1 => (Gal)2 (Xyl)1 (Ser)1. UDP-D-galactose + G00155 <=> UDP + G00156 (R05927, EC 2.4.1.134). Catalysed by galactosylxylosylprotein 3-beta-galactosyltransferase: 116295325.
Step 4: (Gal)2 (Xyl)1 (Ser)1 => (Gal)2 (GlcA)1 (Xyl)1 (Ser)1. UDP-D-glucuronate + G00156 <=> UDP + G00157 (R05928, EC 2.4.1.135). Catalysed by galactosylgalactosylxylosylprotein 3-beta-glucuronosyltransferase 3: 116299039, 116304551, 116304564.

Glycosaminoglycan biosynthesis, heparan sulfate backbone (module M00059, complete in this genome):
Step 1: (Gal)2 (GlcA)1 (Xyl)1 (Ser)1 => (Gal)2 (GlcA)1 (GlcNAc)1 (Xyl)1 (Ser)1. UDP-N-acetyl-D-glucosamine + G00157 <=> UDP + G00162 (R05930, EC 2.4.1.223). Catalysed by alpha-1,4-N-acetylglucosaminyltransferase EXTL3: 116293188.
Step 2: (Gal)2 (GlcA)1 (GlcNAc)1 (Xyl)1 (Ser)1 => (Gal)2 (GlcA)2 (GlcNAc)1 (Xyl)1 (Ser)1. UDP-D-glucuronate + G00162 <=> UDP + G00163 (R05935, EC 2.4.1.225). Catalysed by glucuronyl/N-acetylglucosaminyl transferase EXT1: 116307177; glucuronyl/N-acetylglucosaminyl transferase EXT2: 116298104.
Step 3: (Gal)2 (GlcA)2 (GlcNAc)1 (Xyl)1 (Ser)1 => (Gal)2 (GlcA)2 (GlcNAc)2 (Xyl)1 (Ser)1. UDP-N-acetyl-D-glucosamine + G00163 <=> UDP + G00164 (R05936, EC 2.4.1.224). Catalysed by alpha-1,4-N-acetylglucosaminyltransferase EXTL3: 116293188.

Further reactions:
* G00164 + UDP-D-glucuronate <=> G00165 + UDP (R10138, EC 2.4.1.225). Catalysed by glucuronyl/N-acetylglucosaminyl transferase EXT1: 116307177; glucuronyl/N-acetylglucosaminyl transferase EXT2: 116298104.
* G00165 + UDP-N-acetyl-D-glucosamine <=> G13062 + UDP (R10139, EC 2.4.1.224). Catalysed by glucuronyl/N-acetylglucosaminyl transferase EXT1: 116307177; glucuronyl/N-acetylglucosaminyl transferase EXT2: 116298104.

Other genes on the map:
* 116286417: heparan sulfate glucosamine 3-O-sulfotransferase 2-like [K07808; EC 2.8.2.29]
* 116294987: heparan sulfate 2-O-sulfotransferase 1-like [K02513; EC 2.8.2.-]
* 116296983: heparan-sulfate 6-O-sulfotransferase 1-B-like [K02514; EC 2.8.2.-]
* 116297334: bifunctional heparan sulfate N-deacetylase/N-sulfotransferase 3-like [K02579; EC 3.5.1.-, 2.8.2.8]
* 116297335: bifunctional heparan sulfate N-deacetylase/N-sulfotransferase 4-like [K02579; EC 3.5.1.-, 2.8.2.8]
* 116299102: D-glucuronyl C5-epimerase B-like [K01793; EC 5.1.3.17]

Compounds on the reference map, across all species:
Acetate; 3'-Phosphoadenylyl sulfate; Adenosine 3',5'-bisphosphate; [Protein]-L-serine; (Xyl)1 (Ser)1; (Gal)1 (Xyl)1 (Ser)1; (Gal)2 (Xyl)1 (Ser)1; (Gal)2 (GlcA)1 (Xyl)1 (Ser)1; (Gal)2 (GlcA)1 (GlcNAc)1 (Xyl)1 (Ser)1; (Gal)2 (GlcA)2 (GlcNAc)1 (Xyl)1 (Ser)1; (Gal)2 (GlcA)2 (GlcNAc)2 (Xyl)1 (Ser)1

Modules complete in this genome:
* Glycosaminoglycan biosynthesis, linkage tetrasaccharide (M00057)
* Glycosaminoglycan biosynthesis, heparan sulfate backbone (M00059)

Related pathways:
* Glycosaminoglycan degradation
